Sulfur metabolism in Sphingomonas paucimobilis HER1398
Subsystem of AGORA2 Sphingomonas paucimobilis HER1398, a genome-scale metabolic model of Sphingomonas paucimobilis HER1398, version 2.01. It holds 5 reactions and 12 genes.

1. Sulfate adenyltransferase (SADT2), EC 2.7.7.4
   ATP + GTP + H2O + sulfate -> 5-adenylyl sulfate(2-) + GDP + phosphate + Diphosphate  (cytosol)
   Genes: g.210585.CDS.4080 and g.210585.CDS.4304
   MetaNetX MNXR69878

2. Thiosulfate thiol sulfurtransferase (TSULST)
   2 Reduced glutathione + thiosulfate(2-) <-> Oxidized glutathione + Hydrogen sulfide + Sulfite  (cytosol)
   Genes: g.210585.CDS.1217 or g.210585.CDS.3585 or g.210585.CDS.125 or g.210585.CDS.2054
   MetaNetX MNXR84885

3. Sulfite reductase (ferredoxin) (FXXRDO), EC 1.8.7.1
   3 Oxidized ferredoxin + 3 H2O + Hydrogen sulfide <-> 3 Reduced ferredoxin + 2 H+ + Sulfite  (cytosol)
   Genes: g.210585.CDS.4124
   MetaNetX MNXR84814

4. AMP,sulfite:thioredoxin-disulfide oxidoreductase(adenosine-5-phosphosulfate-forming) (PAAMOR), EC 1.8.4.10
   H2O + Phosphoadenosine phosphosulfate + Reduced thioredoxin -> AMP + 2 H+ + phosphate + Sulfite + Oxidized thioredoxin  (cytosol)
   Genes: g.210585.CDS.4040 and g.210585.CDS.4040
   MetaNetX MNXR81713

5. Thioredoxin reductase (EC 1.8.1.9) (TRDRr)
   H+ + NADPH + Oxidized thioredoxin <-> NADP+ + Reduced thioredoxin  (cytosol)
   Genes: g.210585.CDS.935 or g.210585.CDS.2202 or g.210585.CDS.2723 or g.210585.CDS.2907
   MetaNetX MNXR84310

Genes: g.210585.CDS.4124, g.210585.CDS.4040, g.210585.CDS.4080, g.210585.CDS.4304, g.210585.CDS.935, g.210585.CDS.2202, g.210585.CDS.2723, g.210585.CDS.2907, g.210585.CDS.1217, g.210585.CDS.3585, g.210585.CDS.125, g.210585.CDS.2054